Gluconeogenesis in Leptospira semungkisensis

Class: Carbohydrate biosynthesis. Proteins placed by automatic annotation (unreviewed entries).

Member: glucose-6-phosphate isomerase (EC 5.3.1.9). Genes: pgi (EHO59_05930, A0A4R9G7M7)
  alpha-D-glucose 6-phosphate = beta-D-fructose 6-phosphate [RHEA:11816]
Member: triose-phosphate isomerase (EC 5.3.1.1). Genes: tpiA (EHO59_12785, A0A4R9FQH3)
  D-glyceraldehyde 3-phosphate = dihydroxyacetone phosphate [RHEA:18585]
Member: phosphoenolpyruvate carboxykinase (ATP) (EC 4.1.1.49). Genes: pckA (EHO59_04340, A0A4R9G6W6)
  oxaloacetate + ATP = phosphoenolpyruvate + ADP + CO2 [RHEA:18617]
